RNA processing > ribonuclease activities > RNA-dependent RNase P complex > component POP1
Vaccinium macrocarpon, MapMan bin assignment (PLAZA 5.0)

Identifier: 16.6.3.1
Parent bin: RNA processing > ribonuclease activities > RNA-dependent RNase P complex

Genes assigned to this bin (3):
- vmacro02393
- vmacro07358
- vmacro23005
